# Glyoxylate and dicarboxylate metabolism - Amborella trichopoda
KEGG pathway atr00630
Organism: Amborella trichopoda (Eukaryotes > Plants > Basal angiosperms > Amborella family)
Projected from a reference pathway through KEGG orthologs, so not all of it need apply to this organism.
Class: Metabolism > Carbohydrate metabolism

## Photorespiration (module M00532, complete in this genome)
1) D-Ribulose 1,5-bisphosphate => 2-Phosphoglycolate + 3-Phospho-D-glycerate. D-Ribulose 1,5-bisphosphate + Oxygen <=> 3-Phospho-D-glycerate + 2-Phosphoglycolate (R03140, EC 4.1.1.39). Catalysed by ribulose-bisphosphate carboxylase large chain: rbcL (2546579); ribulose-bisphosphate carboxylase small chain: 18432099, 18446483.
2) 2-Phosphoglycolate => Glycolate. 2-Phosphoglycolate + H2O <=> Glycolate + Orthophosphate (R01334, EC 3.1.3.18). Catalysed by phosphoglycolate phosphatase: PGLP2 (18447585), 18448526.
3) Glycolate + Oxygen <=> Glyoxylate + Hydrogen peroxide (R00475, EC 1.1.3.15). Catalysed by (S)-2-hydroxy-acid oxidase: 18427326, 18433745.
4) Hydrogen peroxide => Oxygen. 2 Hydrogen peroxide <=> Oxygen + 2 H2O (R00009, EC 1.11.1.6). Catalysed by catalase: 18424073, 18424075.
5) From the product of step 3: Glyoxylate + L-Glutamate => 2-Oxoglutarate + Glycine. Glycine + 2-Oxoglutarate <=> Glyoxylate + L-Glutamate (R00372, EC 2.6.1.4, 2.6.1.44). Catalysed by alanine-glyoxylate transaminase / (R)-3-amino-2-methylpropionate-pyruvate transaminase: 18422179, 18433551; alanine-glyoxylate transaminase / serine-glyoxylate transaminase / serine-pyruvate transaminase: AGT (18433220); glutamate--glyoxylate aminotransferase: 18430615.
- Alternative to step 5: Glyoxylate => Glycine. L-Alanine + Glyoxylate <=> Pyruvate + Glycine (R00369, EC 2.6.1.44). Catalysed by alanine-glyoxylate transaminase / (R)-3-amino-2-methylpropionate-pyruvate transaminase: 18422179, 18433551; alanine-glyoxylate transaminase / serine-glyoxylate transaminase / serine-pyruvate transaminase: AGT; glutamate--glyoxylate aminotransferase: 18430615.
6) Glycine => L-Serine. 5,10-Methylenetetrahydrofolate + Glycine + H2O <=> Tetrahydrofolate + L-Serine (R00945, EC 2.1.2.1). Catalysed by glycine hydroxymethyltransferase: 110006550, 110008168, 18438270, SHM3 (18441154), SHM1 (18446429), 18449100.
7) L-Serine + Glyoxylate <=> Hydroxypyruvate + Glycine (R00588, EC 2.6.1.45). Catalysed by alanine-glyoxylate transaminase / serine-glyoxylate transaminase / serine-pyruvate transaminase: AGT.
8) Hydroxypyruvate => D-Glycerate. D-Glycerate + NAD+ <=> Hydroxypyruvate + NADH + H+ (R01388, EC 1.1.1.29, 1.1.1.81). Catalysed by glycerate dehydrogenase: HPR (18436634); glyoxylate/hydroxypyruvate reductase: 18424495. Alternatively: D-Glycerate + NADP+ <=> Hydroxypyruvate + NADPH + H+ (R01392, EC 1.1.1.79, 1.1.1.81). Catalysed by glyoxylate/hydroxypyruvate reductase: 18424495; glyoxylate/succinic semialdehyde reductase: GLYR2 (18421900), GLYR1 (18439504).
9) D-Glycerate => 3-Phospho-D-glycerate. ATP + D-Glycerate <=> ADP + 3-Phospho-D-glycerate (R01514, EC 2.7.1.31). Catalysed by D-glycerate 3-kinase: 18425009.
10) From the product of step 7: Glycine => Ammonia. Glycine + Tetrahydrofolate + NAD+ <=> 5,10-Methylenetetrahydrofolate + Ammonia + CO2 + NADH + H+ (R01221, EC 1.4.1.27). Catalysed by glycine cleavage system P protein (glycine dehydrogenase): 18448171; dihydrolipoyl dehydrogenase: 18431228, 18437335, 18448186; glycine cleavage system T protein (aminomethyltransferase): 18445781; glycine cleavage system H protein: 18437416, 18443226.

## Glyoxylate cycle (module M00012, complete in this genome)
1) Acetyl-CoA + Oxaloacetate <=> Citrate. Citrate + CoA <=> Acetyl-CoA + H2O + Oxaloacetate (R00351, EC 2.3.3.1). Catalysed by citrate synthase: 18427432, 18437501, 18440864.
2) Citrate <=> cis-Aconitate. Citrate <=> cis-Aconitate + H2O (R01325, EC 4.2.1.3). Catalysed by aconitate hydratase: ACO1 (18424196), 18425876.
3) cis-Aconitate <=> Isocitrate. Isocitrate <=> cis-Aconitate + H2O (R01900, EC 4.2.1.3). Catalysed by aconitate hydratase: ACO1, 18425876.
4) Isocitrate => Glyoxylate. Isocitrate <=> Succinate + Glyoxylate (R00479, EC 4.1.3.1). Catalysed by isocitrate/methylisocitrate lyase: 18421613, 18421648, 18421679.
5) Acetyl-CoA + Glyoxylate <=> (S)-Malate. (S)-Malate + CoA <=> Acetyl-CoA + H2O + Glyoxylate (R00472, EC 2.3.3.9). Catalysed by malate synthase: MLS (18441902).
6) (S)-Malate <=> Oxaloacetate. (S)-Malate + NAD+ <=> Oxaloacetate + NADH + H+ (R00342, EC 1.1.1.37). Catalysed by malate dehydrogenase: 105420834, 18428843; malate dehydrogenase: 18422244, 18440828, 18442196, 18442455.

## Further reactions
- Acetyl-CoA => Acetoacetyl-CoA. 2 Acetyl-CoA <=> CoA + Acetoacetyl-CoA (R00238, EC 2.3.1.9). Catalysed by acetyl-CoA C-acetyltransferase: 18447616.
- Formate <=> CO2. Formate + NAD+ <=> H+ + CO2 + NADH (R00519, EC 1.17.1.9). Catalysed by formate dehydrogenase: FDH (18434836).
- Oxalate => Oxalyl-CoA. ATP + Oxalate + CoA <=> AMP + Diphosphate + Oxalyl-CoA (R01558, EC 6.2.1.8). Catalysed by oxalate---CoA ligase: AAE3 (18423047).
- Glycolate <=> Glyoxylate. Glycolate + NADP+ <=> Glyoxylate + NADPH + H+ (R00465, EC 1.1.1.79). Catalysed by glyoxylate/hydroxypyruvate reductase: 18424495; glyoxylate/succinic semialdehyde reductase: GLYR2, GLYR1.
- Glycolate <=> Glyoxylate. Glycolate + NAD+ <=> Glyoxylate + NADH + H+ (R00717, EC 1.1.1.29). Catalysed by glycerate dehydrogenase: HPR.
- L-Glutamate => L-Glutamine. ATP + L-Glutamate + Ammonia <=> ADP + Orthophosphate + L-Glutamine (R00253, EC 6.3.1.2). Catalysed by glutamine synthetase: 18423778, 18423781, 18433902, 18440614.
- L-Glutamine + 2-Oxoglutarate => L-Glutamate. 2 L-Glutamate + 2 Oxidized ferredoxin <=> L-Glutamine + 2-Oxoglutarate + 2 Reduced ferredoxin + 2 H+ (R00021, EC 1.4.7.1). Catalysed by glutamate synthase (ferredoxin): 18444596.
- Acetate => Acetyl-CoA. ATP + Acetate + CoA <=> AMP + Diphosphate + Acetyl-CoA (R00235, EC 6.2.1.1). Catalysed by acetyl-CoA synthetase: ACS (18434600); acetate/butyrate---CoA ligase: AAE7 (18445085).
- N-Formylderivatives => Formate. Formamide + H2O <=> Formate + Ammonia (R00524, EC 3.5.1.49). Catalysed by formamidase: 18421850.
- N-Formylderivatives => Formate. 10-Formyltetrahydrofolate + H2O <=> Formate + Tetrahydrofolate (R00944, EC 3.5.1.10). Catalysed by formyltetrahydrofolate deformylase: 18428852.

## Modules complete in this genome
- Glyoxylate cycle (M00012)
- Glycine cleavage system (M00621)
- Photorespiration (M00532)
